A KEGG organism pathway
Organism: Clostridium tetani 12124569 (Prokaryotes > Bacteria > Clostridia > Clostridium)
Projected from a reference pathway through KEGG orthologs, so not all of it need apply to this organism.

Interactions and regulation (reference wiring, genes placed by orthology)
Key: -> activation, -| inhibition, => induced expression, =| repressed expression, --- binding, -+- dissociation, ..> indirect effect, -/- lost interaction, ... state change.
cheA -> BN906_01874 [cheY]; BN906_01878 [cheB] (phosphorylation)
BN906_01878 [cheB] -> tlpA_2 group (tlpA_2, BN906_00504 [mcp], BN906_00937 [mcp], BN906_00975 [mcp], BN906_00997 [mcp], BN906_01007 [mcp], BN906_01410 [mcp], BN906_01675 [mcp], BN906_01678 [mcp], BN906_01701 [mcp], BN906_01980 [mcp], BN906_01983 [mcp], BN906_02004 [mcp], BN906_02029 [mcp]) (demethylation, inhibition)
tlpA_2 group -> the complex of cheW_1/cheW_2 + cheA
BN906_01874 [cheY] ..> the complex of fliN + fliM + fliG
BN906_01874 [cheY] -+- cheC
cheC --- cheD
cheD -> tlpA_2 group
the complex of fliN + fliM + fliG ..> the complex of motA + motB
cheR -> tlpA_2 group (methylation, inhibition)
fliN -| BN906_01874 [cheY] (dephosphorylation)
D-Ribose -> BN906_00956 [rbsB]/BN906_02560 [rbsB]
D-Galactose -> BN906_00903 [mglB]

Genes
BN906_00504: methyl-accepting chemotaxis protein [K03406]
BN906_00937: methyl-accepting chemotaxis protein [K03406]
BN906_00975: methyl-accepting chemotaxis protein [K03406]
BN906_00997: methyl-accepting chemotaxis protein [K03406]
BN906_01007: methyl-accepting chemotaxis protein [K03406]
tlpA_2 (BN906_01298): methyl-accepting chemotaxis protein tlpA [K03406]
BN906_01410: methyl-accepting chemotaxis protein [K03406]
BN906_01675: methyl-accepting chemotaxis protein [K03406]
BN906_01678: methyl-accepting chemotaxis protein [K03406]
BN906_01701: methyl-accepting chemotaxis protein [K03406]
BN906_01980: methyl-accepting chemotaxis protein [K03406]
BN906_01983: methyl-accepting chemotaxis protein [K03406]
BN906_02004: methyl-accepting chemotaxis protein [K03406]
BN906_02029: methyl-accepting chemotaxis protein [K03406]
BN906_00956: D-ribose-binding periplasmic protein [K10439]
BN906_02560: ribose ABC transporter periplasmicD-ribose-binding protein [K10439]
BN906_00903: D-galactose-binding periplasmic proteinprecursor [K10540]
cheA (BN906_01876): chemotaxis protein CheA [K03407; EC 2.7.13.3]
cheW_1 (BN906_01873): chemotaxis protein cheW [K03408]
cheW_2 (BN906_01880): chemotaxis protein CheW [K03408]
BN906_01874: response regulator receiver protein [K03413]
cheC (BN906_01875): chemotaxis protein CheC [K03410]
BN906_01878: protein-glutamate methylesterase [K03412; EC 3.1.1.61, 3.5.1.44]
cheD (BN906_01879): chemoreceptor glutamine deamidase CheD [K03411; EC 3.5.1.44]
cheR (BN906_01877): chemotaxis protein CheR [K00575; EC 2.1.1.80]
fliG (BN906_01810): flagellar motor switch protein G [K02410]
fliM (BN906_01872): flagellar motor switch protein fliM [K02416]
fliN (BN906_01871): flagellar motor switch protein [K02417]
motA (BN906_01801): chemotaxis protein MotA [K02556]
motB (BN906_01800): chemotaxis protein MotB [K02557]

This pathway is Bacterial chemotaxis - Clostridium tetani 12124569.
KEGG pathway ctet02030
Class: Cellular Processes > Cell motility
